# Polyketide sugar unit biosynthesis - Nostoc punctiforme
KEGG pathway npu00523
Organism: Nostoc punctiforme (Prokaryotes > Bacteria > Cyanobacteriota > Nostoc)
Genes are placed on KEGG's reference pathway by orthology. The organism may not use every step.
Class: Metabolism > Metabolism of terpenoids and polyketides

dTDP-L-Rha biosynthesis, Glc-1P => dTDP-L-Rha (module M00793, complete in this genome)
1. D-Glucose 1-phosphate => dTDP-glucose. dTTP + D-Glucose 1-phosphate <=> Diphosphate + dTDP-glucose (R02328, EC 2.7.7.24). Catalysed by glucose-1-phosphate thymidylyltransferase: Npun_F4539.
2. dTDP-glucose => dTDP-4-oxo-6-deoxy-D-glucose. dTDP-glucose <=> dTDP-4-oxo-6-deoxy-D-glucose + H2O (R06513, EC 4.2.1.46). Catalysed by dTDP-glucose 4,6-dehydratase: Npun_F4244.
3. dTDP-4-oxo-6-deoxy-D-glucose <=> dTDP-4-dehydro-beta-L-rhamnose (R06514, EC 5.1.3.13). Catalysed by dTDP-4-dehydrorhamnose 3,5-epimerase: Npun_R1074, Npun_F4540.
4. dTDP-4-dehydro-beta-L-rhamnose => dTDP-L-rhamnose. dTDP-L-rhamnose + NADP+ <=> dTDP-4-dehydro-beta-L-rhamnose + NADPH + H+ (R02777, EC 1.1.1.133). Catalysed by dTDP-4-dehydrorhamnose reductase: Npun_F3747, Npun_F4541, Npun_F0221.

Modules complete in this genome
dTDP-L-Rha biosynthesis, Glc-1P => dTDP-L-Rha (M00793)
